L-histidine biosynthesis in Gemmobacter aquatilis

Class: Amino-acid biosynthesis. Proteins placed by automatic annotation (unreviewed entries).

Sub-pathway: L-histidine from 5-phospho-alpha-D-ribose 1-diphosphate
Step 1 of 9: ATP phosphoribosyltransferase (EC 2.4.2.17). Genes: SAMN04488103_1214 (A0A1H8NL84)
  1-(5-phospho-beta-D-ribosyl)-ATP + diphosphate = 5-phospho-alpha-D-ribose 1-diphosphate + ATP [RHEA:18473]
Step 2 of 9: phosphoribosyl-ATP diphosphatase (EC 3.6.1.31). Genes: hisE (SAMN04488103_10648, A0A1H8HUJ4)
  1-(5-phospho-beta-D-ribosyl)-ATP + H2O = 1-(5-phospho-beta-D-ribosyl)-5'-AMP + diphosphate + H(+) [RHEA:22828]
Step 3 of 9: phosphoribosyl-AMP cyclohydrolase (EC 3.5.4.19); phosphoribosyl-ATP diphosphatase (EC 3.6.1.31). Genes: hisI (SAMN04488103_102368, A0A1H8C5J5)
  1-(5-phospho-beta-D-ribosyl)-5'-AMP + H2O = 1-(5-phospho-beta-D-ribosyl)-5-[(5-phospho-beta-D-ribosylamino)methylideneamino]imidazole-4-carboxamide [RHEA:20049]
  1-(5-phospho-beta-D-ribosyl)-ATP + H2O = 1-(5-phospho-beta-D-ribosyl)-5'-AMP + diphosphate + H(+) [RHEA:22828]
Step 4 of 9: 1-(5-phosphoribosyl)-5-[(5-phosphoribosylamino)methylideneamino]imidazole-4-carboxamide isomerase (EC 5.3.1.16). Genes: hisA (SAMN04488103_10646, A0A1H8HUP7)
  1-(5-phospho-beta-D-ribosyl)-5-[(5-phospho-beta-D-ribosylamino)methylideneamino]imidazole-4-carboxamide = 5-[(5-phospho-1-deoxy-D-ribulos-1-ylimino)methylamino]-1-(5-phospho-beta-D-ribosyl)imidazole-4-carboxamide [RHEA:15469]
Step 5 of 9: imidazole glycerol-phosphate synthase (EC 4.3.2.10). Genes: hisF (SAMN04488103_10647, A0A1H8HUU4)
  5-[(5-phospho-1-deoxy-D-ribulos-1-ylimino)methylamino]-1-(5-phospho-beta-D-ribosyl)imidazole-4-carboxamide + L-glutamine = D-erythro-1-(imidazol-4-yl)glycerol 3-phosphate + 5-amino-1-(5-phospho-beta-D-ribosyl)imidazole-4-carboxamide + L-glutamate + H(+) [RHEA:24793]
Step 5 of 9: imidazole glycerol-phosphate synthase (EC 4.3.2.10); glutaminase (EC 3.5.1.2). Genes: hisH (SAMN04488103_10642, A0A1H8HV30)
  5-[(5-phospho-1-deoxy-D-ribulos-1-ylimino)methylamino]-1-(5-phospho-beta-D-ribosyl)imidazole-4-carboxamide + L-glutamine = D-erythro-1-(imidazol-4-yl)glycerol 3-phosphate + 5-amino-1-(5-phospho-beta-D-ribosyl)imidazole-4-carboxamide + L-glutamate + H(+) [RHEA:24793]
  L-glutamine + H2O = L-glutamate + NH4(+) [RHEA:15889]
Step 6 of 9: imidazoleglycerol-phosphate dehydratase (EC 4.2.1.19). Genes: hisB (SAMN04488103_10641, A0A1H8HTN9)
  D-erythro-1-(imidazol-4-yl)glycerol 3-phosphate = 3-(imidazol-4-yl)-2-oxopropyl phosphate + H2O [RHEA:11040]
Step 7 of 9: histidinol-phosphate transaminase (EC 2.6.1.9). Genes: hisC (SAMN04488103_11290, A0A1H8M6M5), hisC (SAMN04488103_11349, A0A1H8MHL6)
  L-histidinol phosphate + 2-oxoglutarate = 3-(imidazol-4-yl)-2-oxopropyl phosphate + L-glutamate [RHEA:23744]
Step 9 of 9: histidinol dehydrogenase (EC 1.1.1.23). Genes: hisD (SAMN04488103_101429, A0A1H7Z6W1)
  L-histidinol + 2 NAD(+) + H2O = L-histidine + 2 NADH + 3 H(+) [RHEA:20641]
